7,8-dihydroneopterin triphosphate biosynthesis in Nonomuraea zeae

Class: Cofactor biosynthesis. Proteins placed by automatic annotation (unreviewed entries).

Sub-pathway: 7,8-dihydroneopterin triphosphate from GTP
Step 1 of 1: GTP cyclohydrolase I (EC 3.5.4.16). Genes: folE (ETD85_12515, A0A5S4GT41), folE (ETD85_31245, A0A5S4GTK0), folE (ETD85_03265, A0A5S4H1X2)
  GTP + H2O = 7,8-dihydroneopterin 3'-triphosphate + formate + H(+) [RHEA:17473]
